Organism: Ceratophyllum demersum
Source: MapMan bin assignment (PLAZA 5.0)

Genes assigned to this bin (1):
- CDE11G1138

MapMan bin: Coenzyme metabolism > iron-sulfur cluster assembly machinery > cytosolic CIA system > transfer phase > carrier protein (CIA2/AE7)
Identifier: 7.11.3.2.2
Parent bin: Coenzyme metabolism > iron-sulfur cluster assembly machinery > cytosolic CIA system > transfer phase
